Pathway: Oxidative phosphorylation - Conexivisphaera calida
KEGG pathway ccai00190
Organism: Conexivisphaera calida (Prokaryotes > Archaea > Nitrososphaerota > Conexivisphaera)
Derived from the reference map by orthology, which does not show that the pathway is active here.
Class: Metabolism > Energy metabolism

## Reactions
* Ubiquinone + NADH + H+ => Ubiquinol + NAD+. Ubiquinone + NADH + H+ + 4 H+ <=> Ubiquinol + NAD+ + 4 H+ (R11945, EC 7.1.1.2). Catalysed by NADH-quinone oxidoreductase subunit B: NAS2_1101; NADH-quinone oxidoreductase subunit C: NAS2_1100.

## Modules complete in this genome
* Succinate dehydrogenase, prokaryotes (M00149)
